Organism: Mus musculus (translated from human by orthology)
Evidence: text mining, prediction, high-throughput screens or automatic expansion of pathway diagrams; not curated as such by hand

Text-mined or predicted regulation:
Transcription factors without a cited paper, each regulates transcription of [this gene product]: Bach1, Bach2, Creb3, Hes1, Nfe2l1, Sox13 [ReMap, DoRothEA confidence D]; Cebpa, Ctcf, E2f1, Egr1, Ets1, Fos, Foxa1, Gata2, Gata3, Hnf4a, Mitf, Stat1, Tal1, Tfap2c [PAZAR, DoRothEA confidence D]; Hhex [ARACNe-GTEx, ReMap, DoRothEA confidence C]; Spi1 [ARACNe-GTEx, PAZAR, DoRothEA confidence D]; Tp53 [RegNetwork, TRED, DoRothEA confidence D]

Target: Ninj2
Identifier: Q9JL89
Protein name: Ninjurin-2